NAD(+) biosynthesis in Curtobacterium flaccumfaciens

Class: Cofactor biosynthesis. Proteins placed by automatic annotation (unreviewed entries).

Sub-pathway: iminoaspartate from L-aspartate (oxidase route)
Step 1 of 1: L-aspartate oxidase (EC 1.4.3.16). Genes: EDF64_102326 (A0A4R6DNW5)
  L-aspartate + O2 = iminosuccinate + H2O2 [RHEA:25876]

Sub-pathway: nicotinate D-ribonucleotide from nicotinate
Step 1 of 1: nicotinate phosphoribosyltransferase (EC 6.3.4.21). Genes: EDF64_101191 (A0A4R6DPJ6)
  5-phospho-alpha-D-ribose 1-diphosphate + nicotinate + ATP + H2O = nicotinate beta-D-ribonucleotide + ADP + phosphate + diphosphate [RHEA:36163]

Sub-pathway: quinolinate from iminoaspartate
Step 1 of 1: quinolinate synthase (EC 2.5.1.72). Genes: nadA (EDF64_102327, A0A4R6DNH2)
  iminosuccinate + dihydroxyacetone phosphate = quinolinate + phosphate + 2 H2O + H(+) [RHEA:25888]

Sub-pathway: nicotinate D-ribonucleotide from quinolinate
Step 1 of 1: nicotinate-nucleotide diphosphorylase (carboxylating) (EC 2.4.2.19). Genes: EDF64_102325 (A0A4R6DM55)
  nicotinate beta-D-ribonucleotide + CO2 + diphosphate = quinolinate + 5-phospho-alpha-D-ribose 1-diphosphate + 2 H(+) [RHEA:12733]

Sub-pathway: deamido-NAD(+) from nicotinate D-ribonucleotide
Step 1 of 1: nicotinate-nucleotide adenylyltransferase (EC 2.7.7.18). Genes: nadD (EDF64_10130, A0A4R6DNY5)
  nicotinate beta-D-ribonucleotide + ATP + H(+) = deamido-NAD(+) + diphosphate [RHEA:22860]

Sub-pathway: NAD(+) from deamido-NAD(+) (ammonia route)
Step 1 of 1: NAD(+) synthase (EC 6.3.1.5). Genes: nadE (EDF64_11171, A0A4R6DEC5)
  deamido-NAD(+) + NH4(+) + ATP = AMP + diphosphate + NAD(+) + H(+) [RHEA:21188]
